Organism: Sphingomonas zeae. Proteins placed by automatic annotation (unreviewed entries).

Member: aldose 1-epimerase (EC 5.1.3.3). Genes: HP438_01210 (A0A7Y6B2Z7)
  alpha-D-glucose = beta-D-glucose [RHEA:10264]

Pathway: hexose metabolism (carbohydrate metabolism) in Sphingomonas zeae.
